Aminoacyl-tRNA biosynthesis - Streptococcus parapneumoniae
KEGG pathway spam00970
Organism: Streptococcus parapneumoniae (Prokaryotes > Bacteria > Bacilli > Streptococcus)
The steps and any description are KEGG's general ones. This genome's genes are matched to them by orthology.
Only part of this genome's gene assignments is listed here.
Class: Genetic Information Processing > Translation

[Reactions]
- L-Tyrosine => L-Tyrosyl-tRNA(Tyr). ATP + L-Tyrosine + tRNA(Tyr) <=> AMP + Diphosphate + L-Tyrosyl-tRNA(Tyr) (R02918, EC 6.1.1.1). Catalysed by tyrosyl-tRNA synthetase: tyrS (SP4011_01780).
- L-Alanine => L-Alanyl-tRNA. ATP + L-Alanine + tRNA(Ala) <=> AMP + Diphosphate + L-Alanyl-tRNA (R03038, EC 6.1.1.7). Catalysed by alanyl-tRNA synthetase: alaRS (SP4011_08200).
- L-Arginine => L-Arginyl-tRNA(Arg). ATP + L-Arginine + tRNA(Arg) <=> AMP + Diphosphate + L-Arginyl-tRNA(Arg) (R03646, EC 6.1.1.19). Catalysed by arginyl-tRNA synthetase: argS (SP4011_01880).
- L-Asparagine => L-Asparaginyl-tRNA(Asn). ATP + L-Asparagine + tRNA(Asn) <=> AMP + Diphosphate + L-Asparaginyl-tRNA(Asn) (R03648, EC 6.1.1.22). Catalysed by asparaginyl-tRNA synthetase: asnS (SP4011_06820).
- L-Asparaginyl-tRNA(Asn) => L-Aspartyl-tRNA(Asn). L-Asparaginyl-tRNA(Asn) + L-Glutamate + Orthophosphate + ADP <=> L-Aspartyl-tRNA(Asn) + L-Glutamine + ATP + H2O (R04212, EC 6.3.5.6). Catalysed by aspartyl-tRNA(Asn)/glutamyl-tRNA(Gln) amidotransferase subunit A: gatA (SP4011_18230); aspartyl-tRNA(Asn)/glutamyl-tRNA(Gln) amidotransferase subunit B: gatB (SP4011_18240); aspartyl-tRNA(Asn)/glutamyl-tRNA(Gln) amidotransferase subunit C: gatC (SP4011_18220).
- L-Cysteine => L-Cysteinyl-tRNA(Cys). ATP + L-Cysteine + tRNA(Cys) <=> AMP + Diphosphate + L-Cysteinyl-tRNA(Cys) (R03650, EC 6.1.1.16). Catalysed by cysteinyl-tRNA synthetase: cysS (SP4011_16830).
- L-Glutamate => L-Glutamyl-tRNA(Gln). ATP + L-Glutamate + tRNA(Gln) <=> AMP + Diphosphate + L-Glutamyl-tRNA(Gln) (R03651, EC 6.1.1.24). Catalysed by nondiscriminating glutamyl-tRNA synthetase: gltX (SP4011_01950).
- Glutaminyl-tRNA => L-Glutamyl-tRNA(Gln). Glutaminyl-tRNA + L-Glutamate + Orthophosphate + ADP <=> L-Glutamyl-tRNA(Gln) + L-Glutamine + ATP + H2O (R03905, EC 6.3.5.7). Catalysed by aspartyl-tRNA(Asn)/glutamyl-tRNA(Gln) amidotransferase subunit A: gatA; aspartyl-tRNA(Asn)/glutamyl-tRNA(Gln) amidotransferase subunit B: gatB; aspartyl-tRNA(Asn)/glutamyl-tRNA(Gln) amidotransferase subunit C: gatC.
- Glycine => Glycyl-tRNA(Gly). ATP + Glycine + tRNA(Gly) <=> AMP + Diphosphate + Glycyl-tRNA(Gly) (R03654, EC 6.1.1.14). Catalysed by glycyl-tRNA synthetase alpha chain: glyQ (SP4011_07470); glycyl-tRNA synthetase beta chain: glyS (SP4011_07480).
- L-Histidine => L-Histidyl-tRNA(His). ATP + L-Histidine + tRNA(His) <=> AMP + Diphosphate + L-Histidyl-tRNA(His) (R03655, EC 6.1.1.21). Catalysed by histidyl-tRNA synthetase: hisS (SP4011_01540).
- L-Isoleucine => L-Isoleucyl-tRNA(Ile). ATP + L-Isoleucine + tRNA(Ile) <=> AMP + Diphosphate + L-Isoleucyl-tRNA(Ile) (R03656, EC 6.1.1.5). Catalysed by isoleucyl-tRNA synthetase: ileS (SP4011_05670).
- L-Leucine => L-Leucyl-tRNA. ATP + L-Leucine + tRNA(Leu) <=> AMP + Diphosphate + L-Leucyl-tRNA (R03657, EC 6.1.1.4). Catalysed by leucyl-tRNA synthetase: leuS (SP4011_19470).
- L-Lysine => L-Lysyl-tRNA. ATP + L-Lysine + tRNA(Lys) <=> AMP + Diphosphate + L-Lysyl-tRNA (R03658, EC 6.1.1.6). Catalysed by lysyl-tRNA synthetase, class II: lysS (SP4011_15960).
- L-Methionine => L-Methionyl-tRNA. ATP + L-Methionine + tRNA(Met) <=> AMP + Diphosphate + L-Methionyl-tRNA (R03659, EC 6.1.1.10). Catalysed by methionyl-tRNA synthetase: metS (SP4011_15240).
- L-Methionyl-tRNA + 10-Formyltetrahydrofolate <=> Tetrahydrofolate + N-Formylmethionyl-tRNA (R03940, EC 2.1.2.9). Catalysed by methionyl-tRNA formyltransferase: fmt (SP4011_04910).
- L-Phenylalanine => L-Phenylalanyl-tRNA(Phe). ATP + L-Phenylalanine + tRNA(Phe) <=> AMP + Diphosphate + L-Phenylalanyl-tRNA(Phe) (R03660, EC 6.1.1.20). Catalysed by phenylalanyl-tRNA synthetase alpha chain: pheS (SP4011_16940); phenylalanyl-tRNA synthetase beta chain: pheT (SP4011_16920).
- L-Proline => L-Prolyl-tRNA(Pro). ATP + L-Proline + tRNA(Pro) <=> AMP + Diphosphate + L-Prolyl-tRNA(Pro) (R03661, EC 6.1.1.15). Catalysed by prolyl-tRNA synthetase: proS (SP4011_19390).
- L-Serine => L-Seryl-tRNA(Ser). ATP + L-Serine + tRNA(Ser) <=> AMP + Diphosphate + L-Seryl-tRNA(Ser) (R03662, EC 6.1.1.11). Catalysed by seryl-tRNA synthetase: serS (SP4011_18470).
- L-Threonine => L-Threonyl-tRNA(Thr). ATP + L-Threonine + tRNA(Thr) <=> AMP + Diphosphate + L-Threonyl-tRNA(Thr) (R03663, EC 6.1.1.3). Catalysed by threonyl-tRNA synthetase: thrRS (SP4011_06100).
- L-Tryptophan => L-Tryptophanyl-tRNA(Trp). ATP + L-Tryptophan + tRNA(Trp) <=> AMP + Diphosphate + L-Tryptophanyl-tRNA(Trp) (R03664, EC 6.1.1.2). Catalysed by tryptophanyl-tRNA synthetase: trpS (SP4011_21920).
- L-Valine => L-Valyl-tRNA(Val). ATP + L-Valine + tRNA(Val) <=> AMP + Diphosphate + L-Valyl-tRNA(Val) (R03665, EC 6.1.1.9). Catalysed by valyl-tRNA synthetase: valS (SP4011_17390).
- L-Aspartate => L-Aspartyl-tRNA(Asp). tRNA(Asp) + L-Aspartate + ATP <=> L-Aspartyl-tRNA(Asp) + Diphosphate + AMP (R05577, EC 6.1.1.12). Catalysed by aspartyl-tRNA synthetase: aspS (SP4011_01640).
- L-Glutamate => L-Glutamyl-tRNA(Glu). tRNA(Glu) + L-Glutamate + ATP <=> L-Glutamyl-tRNA(Glu) + Diphosphate + AMP (R05578, EC 6.1.1.24). Catalysed by nondiscriminating glutamyl-tRNA synthetase: gltX.
- L-Serine => L-Seryl-tRNA(Sec). ATP + L-Serine + tRNA(Sec) <=> AMP + Diphosphate + L-Seryl-tRNA(Sec) (R08218, EC 6.1.1.11). Catalysed by seryl-tRNA synthetase: serS.

[Other genes on the map]
- SP4011_t00280: tRNA-Cys [K14222]
- SP4011_t00130: tRNA-Trp [K14235]
- SP4011_t00550: tRNA-Tyr [K14236]
